L-homocysteine biosynthesis in Lophiotrema nucula

Class: Amino-acid biosynthesis. Proteins placed by automatic annotation (unreviewed entries).

Sub-pathway: L-homocysteine from S-adenosyl-L-homocysteine
Step 1 of 1: adenosylhomocysteinase (EC 3.13.2.1). Genes: BDV96DRAFT_513747 (A0A6A5ZN84)
  S-adenosyl-L-homocysteine + H2O = L-homocysteine + adenosine [RHEA:21708]
